Organism: Nesterenkonia sedimenti. Proteins placed by automatic annotation (unreviewed entries).

Sub-pathway: L-histidine from 5-phospho-alpha-D-ribose 1-diphosphate
Step 1 of 9: ATP phosphoribosyltransferase (EC 2.4.2.17). Genes: hisG (HGQ17_09465, A0A7X8TKE5)
  1-(5-phospho-beta-D-ribosyl)-ATP + diphosphate = 5-phospho-alpha-D-ribose 1-diphosphate + ATP [RHEA:18473]
Step 2 of 9: phosphoribosyl-ATP diphosphatase (EC 3.6.1.31). Genes: hisE (HGQ17_09470, A0A7X8TJZ4)
  1-(5-phospho-beta-D-ribosyl)-ATP + H2O = 1-(5-phospho-beta-D-ribosyl)-5'-AMP + diphosphate + H(+) [RHEA:22828]
Step 3 of 9: phosphoribosyl-AMP cyclohydrolase (EC 3.5.4.19); phosphoribosyl-ATP diphosphatase (EC 3.6.1.31). Genes: hisI (HGQ17_09455, A0A7X8TKV7)
  1-(5-phospho-beta-D-ribosyl)-5'-AMP + H2O = 1-(5-phospho-beta-D-ribosyl)-5-[(5-phospho-beta-D-ribosylamino)methylideneamino]imidazole-4-carboxamide [RHEA:20049]
  1-(5-phospho-beta-D-ribosyl)-ATP + H2O = 1-(5-phospho-beta-D-ribosyl)-5'-AMP + diphosphate + H(+) [RHEA:22828]
Step 4 of 9: 1-(5-phosphoribosyl)-5-[(5-phosphoribosylamino)methylideneamino]imidazole-4-carboxamide isomerase (EC 5.3.1.16). Genes: priA (HGQ17_13380, A0A7X8TLM6)
  1-(5-phospho-beta-D-ribosyl)-5-[(5-phospho-beta-D-ribosylamino)methylideneamino]imidazole-4-carboxamide = 5-[(5-phospho-1-deoxy-D-ribulos-1-ylimino)methylamino]-1-(5-phospho-beta-D-ribosyl)imidazole-4-carboxamide [RHEA:15469]
Step 5 of 9: imidazole glycerol-phosphate synthase (EC 4.3.2.10). Genes: hisF (HGQ17_09460, A0A7X8TK80)
  5-[(5-phospho-1-deoxy-D-ribulos-1-ylimino)methylamino]-1-(5-phospho-beta-D-ribosyl)imidazole-4-carboxamide + L-glutamine = D-erythro-1-(imidazol-4-yl)glycerol 3-phosphate + 5-amino-1-(5-phospho-beta-D-ribosyl)imidazole-4-carboxamide + L-glutamate + H(+) [RHEA:24793]
Step 5 of 9: imidazole glycerol-phosphate synthase (EC 4.3.2.10); glutaminase (EC 3.5.1.2). Genes: hisH (HGQ17_13375, A0A7X8TM70)
  5-[(5-phospho-1-deoxy-D-ribulos-1-ylimino)methylamino]-1-(5-phospho-beta-D-ribosyl)imidazole-4-carboxamide + L-glutamine = D-erythro-1-(imidazol-4-yl)glycerol 3-phosphate + 5-amino-1-(5-phospho-beta-D-ribosyl)imidazole-4-carboxamide + L-glutamate + H(+) [RHEA:24793]
  L-glutamine + H2O = L-glutamate + NH4(+) [RHEA:15889]
Step 6 of 9: imidazoleglycerol-phosphate dehydratase (EC 4.2.1.19). Genes: hisB (HGQ17_13370, A0A7X8TLW7)
  D-erythro-1-(imidazol-4-yl)glycerol 3-phosphate = 3-(imidazol-4-yl)-2-oxopropyl phosphate + H2O [RHEA:11040]
Step 7 of 9: histidinol-phosphate transaminase (EC 2.6.1.9). Genes: hisC (HGQ17_01010, A0A7X8TH32), hisC (HGQ17_13365, A0A7X8TLU2)
  L-histidinol phosphate + 2-oxoglutarate = 3-(imidazol-4-yl)-2-oxopropyl phosphate + L-glutamate [RHEA:23744]
Step 8 of 9: histidinol-phosphatase (EC 3.1.3.15). Genes: hisN (HGQ17_09875, A0A7X8TKJ6)
  L-histidinol phosphate + H2O = L-histidinol + phosphate [RHEA:14465]
Step 9 of 9: histidinol dehydrogenase (EC 1.1.1.23). Genes: hisD (HGQ17_04850, A0A7X8TIZ6)
  L-histidinol + 2 NAD(+) + H2O = L-histidine + 2 NADH + 3 H(+) [RHEA:20641]

Pathway: L-histidine biosynthesis (amino-acid biosynthesis) in Nesterenkonia sedimenti.
